A KEGG organism pathway
Organism: Dietzia kunjamensis (Prokaryotes > Bacteria > Actinomycetota > Dietzia)
The steps and any description are KEGG's general ones. This genome's genes are matched to them by orthology.

[Reaction sequence 1 (genes listed for only part of it)]
1. GTP => 2,5-Diamino-6-(5-phospho-D-ribosylamino)pyrimidin-4(3H)-one. GTP + 4 H2O <=> Formate + 2,5-Diamino-6-(5-phospho-D-ribosylamino)pyrimidin-4(3H)-one + 2 Orthophosphate (R00425, EC 3.5.4.25). Catalysed by 3,4-dihydroxy 2-butanone 4-phosphate synthase / GTP cyclohydrolase II: NHB83_07875.
2. 2,5-Diamino-6-(5-phospho-D-ribosylamino)pyrimidin-4(3H)-one => 5-Amino-6-(5'-phosphoribosylamino)uracil. 2,5-Diamino-6-(5-phospho-D-ribosylamino)pyrimidin-4(3H)-one + H2O <=> 5-Amino-6-(5'-phosphoribosylamino)uracil + Ammonia (R03459, EC 3.5.4.26). Catalysed by diaminohydroxyphosphoribosylaminopyrimidine deaminase / 5-amino-6-(5-phosphoribosylamino)uracil reductase: ribD (NHB83_07885).
3. 5-Amino-6-(5'-phosphoribosylamino)uracil => 5-Amino-6-(5'-phospho-D-ribitylamino)uracil. 5-Amino-6-(5'-phospho-D-ribitylamino)uracil + NADP+ <=> 5-Amino-6-(5'-phosphoribosylamino)uracil + NADPH + H+ (R03458, EC 1.1.1.193). Catalysed by diaminohydroxyphosphoribosylaminopyrimidine deaminase / 5-amino-6-(5-phosphoribosylamino)uracil reductase: ribD.
4. 5-Amino-6-(5'-phospho-D-ribitylamino)uracil => 5-Amino-6-(1-D-ribitylamino)uracil. Reaction R07280. No gene is listed for this step.
5. New starting compound: D-Ribulose 5-phosphate => L-3,4-Dihydroxybutan-2-one 4-phosphate. D-Ribulose 5-phosphate <=> L-3,4-Dihydroxybutan-2-one 4-phosphate + Formate (R07281, EC 4.1.99.12). Catalysed by 3,4-dihydroxy 2-butanone 4-phosphate synthase / GTP cyclohydrolase II: NHB83_07875.
6. 5-Amino-6-(1-D-ribitylamino)uracil + L-3,4-Dihydroxybutan-2-one 4-phosphate => 6,7-Dimethyl-8-(D-ribityl)lumazine. 5-Amino-6-(1-D-ribitylamino)uracil + L-3,4-Dihydroxybutan-2-one 4-phosphate <=> 6,7-Dimethyl-8-(D-ribityl)lumazine + 2 H2O + Orthophosphate (R04457, EC 2.5.1.78). Catalysed by 6,7-dimethyl-8-ribityllumazine synthase: ribH (NHB83_07870).
7. 6,7-Dimethyl-8-(D-ribityl)lumazine => Riboflavin. 2 6,7-Dimethyl-8-(D-ribityl)lumazine <=> Riboflavin + 5-Amino-6-(1-D-ribitylamino)uracil (R00066, EC 2.5.1.9). Catalysed by riboflavin synthase: NHB83_07880.
8. Riboflavin => FMN. ATP + Riboflavin <=> ADP + FMN (R00549, EC 2.7.1.26). Catalysed by riboflavin kinase / FMN adenylyltransferase: NHB83_08515.
9. FMN => FAD. ATP + FMN <=> Diphosphate + FAD (R00161, EC 2.7.7.2). Catalysed by riboflavin kinase / FMN adenylyltransferase: NHB83_08515.

[Further reactions]
- Reduced FMN => Dimethylbenzimidazole. Reduced FMN + Oxygen <=> Dimethylbenzimidazole + D-Erythrose 4-phosphate + H2O (R09083, EC 1.13.11.79). Catalysed by 5,6-dimethylbenzimidazole synthase: bluB (NHB83_00905).
- FMN => Reduced FMN. Reduced FMN + NADP+ <=> FMN + NADPH + H+ (R05706, EC 1.5.1.38). Catalysed by FMN reductase: NHB83_10055.
- Prenol => Dimethylallyl phosphate. Prenol + ATP <=> Dimethylallyl phosphate + ADP (R12897, EC 2.7.1.-). Catalysed by hydroxyethylthiazole kinase: thiM (NHB83_15880).

[Compounds on the reference map, across all species]
FAD; GTP; FMN; D-Ribulose 5-phosphate; Dimethylallyl diphosphate; Riboflavin; Ribitol; Reduced riboflavin; 5-Amino-6-(5'-phosphoribosylamino)uracil; 2,5-Diamino-6-(5-phospho-D-ribosylamino)pyrimidin-4(3H)-one; FADH2; Prenol; Lumichrome; Reduced FMN; Dimethylbenzimidazole; 6,7-Dimethyl-8-(D-ribityl)lumazine; 5-Amino-6-(5'-phospho-D-ribitylamino)uracil; 5-Amino-6-(1-D-ribitylamino)uracil; 7-Hydroxy-6-methyl-8-ribityllumazine; L-3,4-Dihydroxybutan-2-one 4-phosphate; 2-Amino-5-formylamino-6-(5-phospho-D-ribosylamino)pyrimidin-4(3H)-one; 2,5-Diamino-6-(5-phospho-D-ribitylamino)pyrimidin-4(3H)-one; Dimethylallyl phosphate; Prenylated FMNH2

Name of this pathway: Riboflavin metabolism - Dietzia kunjamensis
KEGG pathway dkn00740
Class: Metabolism > Metabolism of cofactors and vitamins

[Related pathways]
- Pentose phosphate pathway; Pentose and glucuronate interconversions; Purine metabolism; Porphyrin metabolism; Terpenoid backbone biosynthesis
